XMP biosynthesis via de novo pathway in Lachancea meyersii CBS 8951

Class: Purine metabolism. Proteins placed by automatic annotation (unreviewed entries).

Sub-pathway: XMP from IMP
Step 1 of 1: IMP dehydrogenase (EC 1.1.1.205). Genes: LAME_0E08460G (A0A1G4JJ32)
  IMP + NAD(+) + H2O = XMP + NADH + H(+) [RHEA:11708]
